Organism: Enterococcus canintestini. Proteins placed by automatic annotation (unreviewed entries).

Sub-pathway: D-glyceraldehyde 3-phosphate and glycerone phosphate from D-tagatose 6-phosphate
Step 1 of 2: tagatose-6-phosphate kinase (EC 2.7.1.144). Genes: AKL21_12815 (A0A267HQI3), AKL21_09815 (A0A267HRY2), lacC (AKL21_08470, A0A267HSA1), AKL21_02840 (A0A267HU63), AKL21_00620 (A0A267HUQ9)
  D-tagatofuranose 6-phosphate + ATP = D-tagatofuranose 1,6-bisphosphate + ADP + H(+) [RHEA:12420]
Step 2 of 2: tagatose-bisphosphate aldolase (EC 4.1.2.40). Genes: lacD (AKL21_12820, A0A267HN17), lacD (AKL21_08465, A0A267HQ93), lacD (AKL21_02855, A0A267HWD7)
  D-tagatofuranose 1,6-bisphosphate = D-glyceraldehyde 3-phosphate + dihydroxyacetone phosphate [RHEA:22948]

Pathway: D-tagatose 6-phosphate degradation (carbohydrate metabolism) in Enterococcus canintestini.
